Phenylalanine, tyrosine and tryptophan biosynthesis - Brucella pseudintermedia
KEGG pathway bpsn00400
Organism: Brucella pseudintermedia (Prokaryotes > Bacteria > Alphaproteobacteria > Brucella)
Projected from a reference pathway through KEGG orthologs, so not all of it need apply to this organism.
Class: Metabolism > Amino acid metabolism

[Shikimate pathway, phosphoenolpyruvate + erythrose-4P => chorismate (module M00022, complete in this genome)]
Step 1: Phosphoenolpyruvate + D-Erythrose 4-phosphate => 2-Dehydro-3-deoxy-D-arabino-heptonate 7-phosphate. Phosphoenolpyruvate + D-Erythrose 4-phosphate + H2O <=> 2-Dehydro-3-deoxy-D-arabino-heptonate 7-phosphate + Orthophosphate (R01826, EC 2.5.1.54). Catalysed by 3-deoxy-7-phosphoheptulonate synthase: NIK97_03210.
Step 2: 2-Dehydro-3-deoxy-D-arabino-heptonate 7-phosphate => 3-Dehydroquinate. 2-Dehydro-3-deoxy-D-arabino-heptonate 7-phosphate <=> 3-Dehydroquinate + Orthophosphate (R03083, EC 4.2.3.4). Catalysed by 3-dehydroquinate synthase: aroB (NIK97_08550).
Step 3: 3-Dehydroquinate <=> 3-Dehydroshikimate. 3-Dehydroquinate <=> 3-Dehydroshikimate + H2O (R03084, EC 4.2.1.10). Catalysed by 3-dehydroquinate dehydratase II: aroQ (NIK97_02255).
Step 4: 3-Dehydroshikimate <=> Shikimate. Shikimate + NADP+ <=> 3-Dehydroshikimate + NADPH + H+ (R02413, EC 1.1.1.25). Catalysed by shikimate dehydrogenase: NIK97_08705.
Step 5: Shikimate => Shikimate 3-phosphate. ATP + Shikimate <=> ADP + Shikimate 3-phosphate (R02412, EC 2.7.1.71). Catalysed by shikimate kinase: NIK97_08555.
Step 6: Shikimate 3-phosphate <=> 5-O-(1-Carboxyvinyl)-3-phosphoshikimate. Phosphoenolpyruvate + Shikimate 3-phosphate <=> Orthophosphate + 5-O-(1-Carboxyvinyl)-3-phosphoshikimate (R03460, EC 2.5.1.19). Catalysed by 3-phosphoshikimate 1-carboxyvinyltransferase: aroA (NIK97_09525).
Step 7: 5-O-(1-Carboxyvinyl)-3-phosphoshikimate => Chorismate. 5-O-(1-Carboxyvinyl)-3-phosphoshikimate <=> Chorismate + Orthophosphate (R01714, EC 4.2.3.5). Catalysed by chorismate synthase: aroC (NIK97_11625).

[Tryptophan biosynthesis, chorismate => tryptophan (module M00023, complete in this genome)]
Step 1: Chorismate => Anthranilate. Chorismate + Ammonia <=> Anthranilate + Pyruvate + H2O (R00985, EC 4.1.3.27). Catalysed by anthranilate synthase: NIK97_05585. Alternatively: Chorismate + L-Glutamine <=> Anthranilate + Pyruvate + L-Glutamate (R00986, EC 4.1.3.27). Catalysed by anthranilate synthase: NIK97_05585.
Step 2: Anthranilate <=> N-(5-Phospho-D-ribosyl)anthranilate. N-(5-Phospho-D-ribosyl)anthranilate + Diphosphate <=> Anthranilate + 5-Phospho-alpha-D-ribose 1-diphosphate (R01073, EC 2.4.2.18). Catalysed by anthranilate phosphoribosyltransferase: trpD (NIK97_03450).
Step 3: N-(5-Phospho-D-ribosyl)anthranilate <=> 1-(2-Carboxyphenylamino)-1-deoxy-D-ribulose 5-phosphate (R03509, EC 5.3.1.24). Catalysed by phosphoribosylanthranilate isomerase: NIK97_08910.
Step 4: 1-(2-Carboxyphenylamino)-1-deoxy-D-ribulose 5-phosphate <=> Indoleglycerol phosphate. 1-(2-Carboxyphenylamino)-1-deoxy-D-ribulose 5-phosphate <=> Indoleglycerol phosphate + CO2 + H2O (R03508, EC 4.1.1.48). Catalysed by indole-3-glycerol phosphate synthase: trpC (NIK97_03455).
Step 5: Indoleglycerol phosphate <=> L-Tryptophan. L-Serine + Indoleglycerol phosphate <=> L-Tryptophan + D-Glyceraldehyde 3-phosphate + H2O (R02722, EC 4.2.1.20). Catalysed by tryptophan synthase alpha chain: trpA (NIK97_08895); tryptophan synthase beta chain: trpB (NIK97_08905).

[Phenylalanine biosynthesis, chorismate => phenylpyruvate => phenylalanine (module M00024, partly present)]
Step 1: Chorismate <=> Prephenate (R01715, EC 5.4.99.5). Catalysed by chorismate mutase: NIK97_07670.
Step 2: Prephenate => Phenylpyruvate. Prephenate <=> Phenylpyruvate + H2O + CO2 (R01373, EC 4.2.1.51, 4.2.1.91). Catalysed by cyclohexadienyl dehydratase: NIK97_08985; prephenate dehydratase: NIK97_09460.
Step 3: Phenylpyruvate <=> L-Phenylalanine. L-Phenylalanine + 2-Oxoglutarate <=> Phenylpyruvate + L-Glutamate (R00694, EC 2.6.1.1, 2.6.1.9). Catalysed by aspartate aminotransferase: NIK97_05200, NIK97_16040; histidinol-phosphate aminotransferase: NIK97_00695, hisC (NIK97_08130).

[Further reactions]
* Prephenate <=> 3-(4-Hydroxyphenyl)pyruvate. Prephenate + NAD+ <=> 3-(4-Hydroxyphenyl)pyruvate + CO2 + NADH + H+ (R01728, EC 1.3.1.12). Catalysed by cyclohexadieny/prephenate dehydrogenase: NIK97_08135.
* 3-(4-Hydroxyphenyl)pyruvate <=> L-Tyrosine. L-Tyrosine + 2-Oxoglutarate <=> 3-(4-Hydroxyphenyl)pyruvate + L-Glutamate (R00734, EC 2.6.1.1, 2.6.1.9). Catalysed by aspartate aminotransferase: NIK97_05200, NIK97_16040; histidinol-phosphate aminotransferase: NIK97_00695, hisC.
* L-Arogenate => L-Tyrosine. L-Arogenate + NAD+ <=> L-Tyrosine + CO2 + NADH + H+ (R00732, EC 1.3.1.43). Catalysed by cyclohexadieny/prephenate dehydrogenase: NIK97_08135.
* L-Arogenate => L-Phenylalanine. L-Arogenate <=> L-Phenylalanine + H2O + CO2 (R00691, EC 4.2.1.51, 4.2.1.91). Catalysed by cyclohexadienyl dehydratase: NIK97_08985; prephenate dehydratase: NIK97_09460.
* 3-Dehydroshikimate => 3,4-Dihydroxybenzoate. 3-Dehydroshikimate <=> 3,4-Dihydroxybenzoate + H2O (R01627, EC 4.2.1.118). Catalysed by 3-dehydroshikimate dehydratase: NIK97_16230.
* Shikimate <=> 3-Dehydroshikimate. Shikimate + NAD+ <=> 3-Dehydroshikimate + NADH + H+ (R06847, EC 1.1.1.24). Catalysed by quinate/shikimate dehydrogenase (NAD+): NIK97_16240.
* Indoleglycerol phosphate <=> Indole. Indoleglycerol phosphate <=> Indole + D-Glyceraldehyde 3-phosphate (R02340, EC 4.2.1.20). Catalysed by tryptophan synthase alpha chain: trpA; tryptophan synthase beta chain: trpB.
* Indole => L-Tryptophan. L-Serine + Indole <=> L-Tryptophan + H2O (R00674, EC 4.2.1.20). Catalysed by tryptophan synthase alpha chain: trpA; tryptophan synthase beta chain: trpB.
* Quinate <=> 3-Dehydroquinate. Quinate + NAD+ <=> 3-Dehydroquinate + NADH + H+ (R01872, EC 1.1.1.24). Catalysed by quinate/shikimate dehydrogenase (NAD+): NIK97_16240.

[Modules complete in this genome]
* Shikimate pathway, phosphoenolpyruvate + erythrose-4P => chorismate (M00022)
* Tryptophan biosynthesis, chorismate => tryptophan (M00023)
